UTP and CTP dephosphorylation I

Organism: Trifolium pratense
Source: RedcloverCyc enzyme list, placed on PMN pathways by enzyme name (computationally predicted pathway/genome database)

Steps:
1. 2 H2O + UTP => 2 H+ + 2 phosphate + UMP (EC 3.6.1.5; RXN-12199)
   no enzyme is linked to this step in the database
2. UMP + H2O => uridine + phosphate (EC 3.1.3.5; RXN-14025)
   no enzyme is linked to this step in the database
3. 2 H2O + CTP => 2 H+ + 2 phosphate + CMP (EC 3.6.1.5; RXN-12200)
   no enzyme is linked to this step in the database
4. CMP + H2O => cytidine + phosphate (EC 3.1.3.91, 3.1.3.5; RXN-14026)
   enzyme: CMP phosphatase, encoded by TP57577_TGAC_V2_GENE10259
5. ATP + UTP + L-glutamine + H2O => 2 H+ + ADP + phosphate + CTP + L-glutamate (EC 6.3.4.2; CTPSYN-RXN)
   enzyme: CTP synthetase, encoded by TP57577_TGAC_V2_GENE30144, TP57577_TGAC_V2_GENE3603, TP57577_TGAC_V2_GENE39752, TP57577_TGAC_V2_GENE19777, TP57577_TGAC_V2_GENE10958, TP57577_TGAC_V2_GENE6126

Genes (7): TP57577_TGAC_V2_GENE10259, TP57577_TGAC_V2_GENE30144, TP57577_TGAC_V2_GENE3603, TP57577_TGAC_V2_GENE39752, TP57577_TGAC_V2_GENE19777, TP57577_TGAC_V2_GENE10958, TP57577_TGAC_V2_GENE6126

Identifier: PWY-7185
Synonyms: pyrimidine nucleotides dephosphorylation
Pathway class: UTP and CTP Dephosphorylation
Linked pathways: UTP -> superpathway of pyrimidine ribonucleotides de novo biosynthesis
Evidence in the reference record: computational

Summary (from the reference record of this pathway):
General Background The de novo pathway of pyrimidine nucleotide synthesis produces only the uridine ribonucleotide UMP. All other ribo- and deoxyribonucleotides have to be derived from that nucleotide. Neither UMP nor UDP can be directly converted to CMP or CDP, respectively. The only uridine-based nucleotide that can be converted to a cytidine-based nucleotide is the triphosphate form UTP. Thus the conversion of uridine-based nucleotides to cytidine-based nucleotides involves the phosphorylation of the de novo-synthesized UMP to UTP and its conversion to CTP (see UTP and CTP de novo biosynthesis). Since the mono- and diphosphate forms are essential for protein and lipid glycosylation reactions (for example, in compounds such as CDP-glycerol and CMP-3-deoxy-β-D-manno-octulosonate), nucleotide triphosphates need to be dephosphorylated to the mono- and diphosphate forms. There are many enzymes that catalyze phosphorylation, dephosphorylation, and amination of pyrimidine nucleotides, and these enzymes are often restricted to specific taxonomic groups. Thus, several pathway variants exist in MetaCyc to describe these transformations. About This Pathway This pathway is predicted to occur only in eukaryotes and thermophilic bacteria and archaea, since one of its key enzymes, EC 3.6.1.15, nucleoside-triphosphatase, is not present in mesophilic bacteria (note that in this pathway display, the reactions of this enzyme are actually labeled as [EC 3.6.1.5]). This enzyme removes the terminal phosphate group from nucleoside triphosphates, generating the corresponding diphophates. Even though the enzymes EC 6.3.4.2, CTP synthase (glutamine hydrolysing), CTP synthase, and EC 3.1.3.5, 5′-nucleotidase, 5′-nucleotidase, have not been studied in plants at this time, they are predicted to function in them [PMID 16669783].
